A KEGG organism pathway
Organism: Citrus sinensis (Valencia orange) (Eukaryotes > Plants > Eudicots > Rue family)
The steps and any description are KEGG's general ones. This genome's genes are matched to them by orthology.

Genes:
* 102609733: luminal-binding protein 5 [K09490; EC 5.6.1.10]
* 102611983: luminal-binding protein 5-like [K09490; EC 5.6.1.10]
* 102621671: luminal-binding protein 5 [K09490; EC 5.6.1.10]
* 102623924: heat shock 70 kDa protein BIP3-like [K09490; EC 5.6.1.10]
* 102629863: luminal-binding protein 5-like [K09490; EC 5.6.1.10]
* 102617770: eIF-2-alpha kinase GCN2 isoform X1 [K16196; EC 2.7.11.1]
* 102607691: autophagy-related protein 8C-like [K08341]
* 102611739: autophagy-related protein 8F [K08341]
* 102614048: autophagy-related protein 8F [K08341]
* 102618951: autophagy-related protein 8I [K08341]
* 102622129: autophagy-related protein 8I [K08341]
* 102625155: autophagy-related protein 8C-like [K08341]
* 102627991: autophagy-related protein 8C [K08341]
* HSP90 (102578032): HSP90 protein [K04079]
* 102616579: heat shock protein 83-like [K04079]
* 102628301: heat shock protein 83 [K04079]
* 102628298: uncharacterized protein LOC102628298 [K23010; EC 3.4.24.-]
* 102620332: lon protease homolog 1, mitochondrial [K08675; EC 3.4.21.53]
* 102615936: eukaryotic translation initiation factor 2 subunit alpha homolog [K03237]
* 102610441: eukaryotic translation initiation factor 2 subunit beta [K03238]
* 102610642: eukaryotic translation initiation factor 2 subunit gamma-like [K03242]
* 102622900: uncharacterized protein LOC102622900 [K03239]
* 102618607: uncharacterized protein LOC102618607 [K03754]
* 102624845: uncharacterized protein LOC102624845 [K03754]
* 102620687: uncharacterized protein LOC102620687 [K03241]
* 102619478: uncharacterized protein LOC102619478 isoform X1 [K03680]
* 102624327: uncharacterized protein LOC102624327 isoform X3 [K03680]
* 102608875: uncharacterized protein LOC102608875 [K03240]
* TRNAM-CAU (112496005): tRNA-Met [K14230]
* TRNAM-CAU (112496546): tRNA-Met [K14230]
* TRNAM-CAU (112496570): tRNA-Met [K14230]
* TRNAM-CAU (112496631): tRNA-Met [K14230]
* TRNAM-CAU (112497453): tRNA-Met [K14230]
* TRNAM-CAU (112497478): tRNA-Met [K14230]
* TRNAM-CAU (112497848): tRNA-Met [K14230]
* TRNAM-CAU (112497864): tRNA-Met [K14230]
* TRNAM-CAU (112498083): tRNA-Met [K14230]
* TRNAM-CAU (112498093): tRNA-Met [K14230]
* TRNAM-CAU (112498505): tRNA-Met [K14230]
* TRNAM-CAU (112498766): tRNA-Met [K14230]
* TRNAM-CAU (112499172): tRNA-Met [K14230]
* TRNAM-CAU (112499495): tRNA-Met [K14230]
* TRNAM-CAU (112499508): tRNA-Met [K14230]
* TRNAM-CAU (127900210): tRNA-Met [K14230]
* TRNAM-CAU (127900527): tRNA-Met [K14230]
* TRNAM-CAU (127902933): tRNA-Met [K14230]
* trnfM (36486998): tRNA-fMet [K14230]
* trnI(CAU) (36487025): tRNA-Ile [K14230]
* trnI(CAU) (36487026): tRNA-Ile [K14230]
* trnM (36487030): tRNA-Met [K14230]
* tRNA-met (36487050): tRNA-Met [K14230]
* trnI (36487052): tRNA-Ile [K14230]
* trnI-CAU (4271166): tRNA-Ile [K14230]
* trnI-CAU (4271195): tRNA-Ile [K14230]
* trnfM-CAU (4271205): tRNA-Met [K14230]
* trnM-CAU (4271210): tRNA-Met [K14230]
* 102610648: serine/threonine-protein phosphatase PP1 isoform X1 [K06269; EC 3.1.3.16]
* 102610810: serine/threonine-protein phosphatase PP1 isozyme 4 [K06269; EC 3.1.3.16]
* 102611078: serine/threonine-protein phosphatase PP1 [K06269; EC 3.1.3.16]
* 102612516: serine/threonine-protein phosphatase PP1 isozyme 2 [K06269; EC 3.1.3.16]
* 102613210: serine/threonine-protein phosphatase PP1-like [K06269; EC 3.1.3.16]
* 102617266: serine/threonine-protein phosphatase PP1 [K06269; EC 3.1.3.16]
* 102624511: serine/threonine-protein phosphatase PP1-like [K06269; EC 3.1.3.16]
* 102606731: heat shock 70 kDa protein, mitochondrial [K04043]
* 102615346: heat shock 70 kDa protein, mitochondrial [K04043]
* 102621250: heat shock 70 kDa protein, mitochondrial-like [K04043]
* 102609990: ruBisCO large subunit-binding protein subunit beta, chloroplastic isoform X2 [K04077; EC 5.6.1.7]
* 102611539: chaperonin 60 subunit alpha 2, chloroplastic isoform X1 [K04077; EC 5.6.1.7]
* 102614876: ruBisCO large subunit-binding protein subunit alpha [K04077; EC 5.6.1.7]
* 102617370: chaperonin CPN60-1, mitochondrial-like [K04077; EC 5.6.1.7]
* 102620413: chaperonin CPN60-2, mitochondrial [K04077; EC 5.6.1.7]
* 102625215: ruBisCO large subunit-binding protein subunit beta, chloroplastic [K04077; EC 5.6.1.7]
* 102627200: chaperonin CPN60-like 2, mitochondrial isoform X1 [K04077; EC 5.6.1.7]
* 102630227: chaperonin CPN60-1, mitochondrial-like isoform X4 [K04077; EC 5.6.1.7]
* 102631061: chaperonin CPN60-1, mitochondrial-like isoform X1 [K04077; EC 5.6.1.7]
* 107176643: chaperonin CPN60-1, mitochondrial-like [K04077; EC 5.6.1.7]
* 102618367: serine/threonine-protein kinase TOR isoform X1 [K07203; EC 2.7.11.1]
* 102614941: regulatory-associated protein of TOR 1 [K07204]
* 102625254: target of rapamycin complex subunit LST8 [K08266]
* 102620559: uncharacterized protein LOC102620559 [K11137]
* 102623431: uncharacterized protein LOC102623431 [K20403]

The pathway described above: Integrated stress response (ISR) signaling pathway - Citrus sinensis (Valencia orange)
KEGG pathway cit04156
Class: Cellular Processes > Cell growth and death
